Organism: Empedobacter falsenii. Proteins placed by automatic annotation (unreviewed entries).

Member: 3-deoxy-8-phosphooctulonate synthase (EC 2.5.1.55). Genes: kdsA (FH779_13525, A0A7H9DV19)
  D-arabinose 5-phosphate + phosphoenolpyruvate + H2O = 3-deoxy-alpha-D-manno-2-octulosonate-8-phosphate + phosphate [RHEA:14053]

Pathway: lipopolysaccharide biosynthesis (bacterial outer membrane biogenesis) in Empedobacter falsenii.
